LPS lipid A biosynthesis in Halalkalibacter akibai JCM 9157

Class: Bacterial outer membrane biogenesis. Proteins placed by automatic annotation (unreviewed entries).

Member: UDP-N-acetylglucosamine diphosphorylase (EC 2.7.7.23); glucosamine-1-phosphate N-acetyltransferase (EC 2.3.1.157). Genes: glmU (JCM9157_3763, W4QWU8)
  N-acetyl-alpha-D-glucosamine 1-phosphate + UTP + H(+) = UDP-N-acetyl-alpha-D-glucosamine + diphosphate [RHEA:13509]
  alpha-D-glucosamine 1-phosphate + acetyl-CoA = N-acetyl-alpha-D-glucosamine 1-phosphate + CoA + H(+) [RHEA:13725]
